Heparan sulfate biosynthesis in Corythaixoides concolor

Class: Glycan metabolism. Proteins placed by automatic annotation (unreviewed entries).

Member: [heparan sulfate]-glucosamine N-sulfotransferase (EC 2.8.2.8). Genes: Ndst1 (CORCON_R10539, A0A7L0EWY6)
  alpha-D-glucosaminyl-[heparan sulfate](n) + 3'-phosphoadenylyl sulfate = N-sulfo-alpha-D-glucosaminyl-[heparan sulfate](n) + adenosine 3',5'-bisphosphate + 2 H(+) [RHEA:21980]
Member: protein xylosyltransferase (EC 2.4.2.26). Genes: Xylt2 (CORCON_R13599, A0A7L0EYG6), Xylt1 (CORCON_R07844, A0A7L0F4L3)
  L-seryl-[protein] + UDP-alpha-D-xylose = 3-O-(beta-D-xylosyl)-L-seryl-[protein] + UDP + H(+) [RHEA:50192]
Other members. Genes: Ndst2 (CORCON_R10713, A0A7L0F6B2), Ndst4 (CORCON_R05120, A0A7L0FFZ0)
